Purine catabolism in Hafnia alvei HUMV 5920
Subsystem of AGORA2 Hafnia alvei HUMV 5920, a genome-scale metabolic model of Hafnia alvei HUMV 5920, version 2.01. It holds 12 reactions and 19 genes.
Reactions are grouped by the subsystem they have in other AGORA2 strains.

reaction | equation | compartment | EC | gene rule | PMID
5aizc decarboxylase | 5-amino-1-(5-phospho-D-ribosyl)imidazole-4-carboxylate + proton -> 5-amino-1-(5-phospho-D-ribosyl)imidazole + Carbon dioxide | cytoplasm | 4.1.1.21 | (Hafnia_alvei_HUMV_5920__.RAST.CDS.408 and Hafnia_alvei_HUMV_5920__.RAST.CDS.407) or Hafnia_alvei_HUMV_5920__.RAST.CDS.408 or Hafnia_alvei_HUMV_5920__.RAST.CDS.407 | -
Adenosine Deaminase | Adenosine + Water + proton -> Inosine + Ammonium | cytoplasm | 3.5.4.4 | Hafnia_alvei_HUMV_5920__.RAST.CDS.1955 or Hafnia_alvei_HUMV_5920__.RAST.CDS.3474 | -
Purine-Nucleoside Phosphorylase (Inosine) | Inosine + hydrogenphosphate <-> Hypoxanthine + alpha-D-Ribose 1-phosphate | cytoplasm | 2.4.2.1, 2.4.2.15 | Hafnia_alvei_HUMV_5920__.RAST.CDS.3178 or Hafnia_alvei_HUMV_5920__.RAST.CDS.739 or Hafnia_alvei_HUMV_5920__.RAST.CDS.233 | -
Purine-Nucleoside Phosphorylase (Deoxyinosine) | Deoxyinosine + hydrogenphosphate <-> 2-Deoxy-D-ribose 1-phosphate + Hypoxanthine | cytoplasm | 2.4.2.1, 2.4.2.4 | Hafnia_alvei_HUMV_5920__.RAST.CDS.739 or Hafnia_alvei_HUMV_5920__.RAST.CDS.3178 or Hafnia_alvei_HUMV_5920__.RAST.CDS.233 | -
Purine-Nucleoside Phosphorylase (Deoxyadenosine) | 2-deoxyadenosine + hydrogenphosphate <-> 2-Deoxy-D-ribose 1-phosphate + Adenine | cytoplasm | 2.4.2.1 | Hafnia_alvei_HUMV_5920__.RAST.CDS.3178 or Hafnia_alvei_HUMV_5920__.RAST.CDS.739 or Hafnia_alvei_HUMV_5920__.RAST.CDS.233 | -
Purine-Nucleoside Phosphorylase (Deoxyguanosine) | Deoxyguanosine + hydrogenphosphate <-> 2-Deoxy-D-ribose 1-phosphate + Guanine | cytoplasm | 2.4.2.1, 2.4.2.4 | Hafnia_alvei_HUMV_5920__.RAST.CDS.739 or Hafnia_alvei_HUMV_5920__.RAST.CDS.3178 or Hafnia_alvei_HUMV_5920__.RAST.CDS.233 | -
Guanine Deaminase | Guanine + Water + proton -> Ammonium + Xanthine | cytoplasm | 3.5.4.3 | Hafnia_alvei_HUMV_5920__.RAST.CDS.1808 or Hafnia_alvei_HUMV_5920__.RAST.CDS.4115 | -
xanthine phosphoribosyltransferase | 5-Phospho-alpha-D-ribose 1-diphosphate + Xanthine -> Diphosphate + Xanthosine 5-phosphate | cytoplasm | 2.4.2.22, 2.4.2.8 | Hafnia_alvei_HUMV_5920__.RAST.CDS.2199 or Hafnia_alvei_HUMV_5920__.RAST.CDS.2332 | -
Xanthine:NAD+ Oxidoreductase | Water + Nicotinamide adenine dinucleotide + Xanthine -> proton + Nicotinamide adenine dinucleotide - reduced + Urate | cytoplasm | 1.17.1.4 | Hafnia_alvei_HUMV_5920__.RAST.CDS.2112 and (Hafnia_alvei_HUMV_5920__.RAST.CDS.2113 or Hafnia_alvei_HUMV_5920__.RAST.CDS.4121) and (Hafnia_alvei_HUMV_5920__.RAST.CDS.4122 or Hafnia_alvei_HUMV_5920__.RAST.CDS.2111) | -
Purine-Nucleoside Phosphorylase (Guanosine) | Guanosine + hydrogenphosphate <-> Guanine + alpha-D-Ribose 1-phosphate | cytoplasm | 2.4.2.1, 2.4.2.15 | Hafnia_alvei_HUMV_5920__.RAST.CDS.3178 or Hafnia_alvei_HUMV_5920__.RAST.CDS.739 or Hafnia_alvei_HUMV_5920__.RAST.CDS.233 | -
adenosine hydrolase | Adenosine + Water -> Adenine + D-ribose | cytoplasm | 3.2.2.8 | Hafnia_alvei_HUMV_5920__.RAST.CDS.311 or Hafnia_alvei_HUMV_5920__.RAST.CDS.310 | -
5-Nucleotidase (IMP) | Water + IMP -> Inosine + hydrogenphosphate | cytoplasm | 3.1.3.5, 3.1.3.99 | Hafnia_alvei_HUMV_5920__.RAST.CDS.255 | -

Genes: Hafnia_alvei_HUMV_5920__.RAST.CDS.408, Hafnia_alvei_HUMV_5920__.RAST.CDS.407, Hafnia_alvei_HUMV_5920__.RAST.CDS.1955, Hafnia_alvei_HUMV_5920__.RAST.CDS.3474, Hafnia_alvei_HUMV_5920__.RAST.CDS.311, Hafnia_alvei_HUMV_5920__.RAST.CDS.310, Hafnia_alvei_HUMV_5920__.RAST.CDS.1808, Hafnia_alvei_HUMV_5920__.RAST.CDS.4115, Hafnia_alvei_HUMV_5920__.RAST.CDS.255, Hafnia_alvei_HUMV_5920__.RAST.CDS.3178, Hafnia_alvei_HUMV_5920__.RAST.CDS.739, Hafnia_alvei_HUMV_5920__.RAST.CDS.233, Hafnia_alvei_HUMV_5920__.RAST.CDS.2199, Hafnia_alvei_HUMV_5920__.RAST.CDS.2332, Hafnia_alvei_HUMV_5920__.RAST.CDS.2112, Hafnia_alvei_HUMV_5920__.RAST.CDS.2113, Hafnia_alvei_HUMV_5920__.RAST.CDS.4121, Hafnia_alvei_HUMV_5920__.RAST.CDS.4122, Hafnia_alvei_HUMV_5920__.RAST.CDS.2111